# Phosphotransferase system (PTS) - Bacillus weihaiensis
KEGG pathway bwh02060
Organism: Bacillus weihaiensis (Prokaryotes > Bacteria > Bacilli > Bacillus)
The steps and any description are KEGG's general ones. This genome's genes are matched to them by orthology.
Class: Environmental Information Processing > Membrane transport

## Interactions and regulation (reference wiring, genes placed by orthology)
Key: -> activation, -| inhibition, => induced expression, =| repressed expression, --- binding, -+- dissociation, ..> indirect effect, -/- lost interaction, ... state change.
A9C19_12565 [ptsI] -> A9C19_07920 [ptsH]/A9C19_12570 [ptsH] (phosphorylation)
A9C19_07920 [ptsH]/A9C19_12570 [ptsH] -> A9C19_07755 [crr]; the complex of A9C19_17365 [treB]/A9C19_00115 [treB] + A9C19_07755 [crr]; A9C19_01960 [mtlA]; A9C19_12575 [ptsG]; A9C19_17660 [manP] (phosphorylation)
A9C19_07755 [crr] is linked to D-Glucose 6-phosphate (relation type not given)
A9C19_12575 [ptsG] is linked to D-Glucose 6-phosphate (relation type not given)
A9C19_07755 [crr] is linked to Maltose 6'-phosphate/D-Glucose 6-phosphate (relation type not given)
A9C19_07755 [crr] is linked to Arbutin 6-phosphate/Salicin 6-phosphate/6-Phospho-beta-D-glucosyl-(1,4)-D-glucose (relation type not given)
A9C19_07755 [crr] is linked to N-Acetylmuramic acid 6-phosphate (relation type not given)
The complex of A9C19_17365 [treB]/A9C19_00115 [treB] + A9C19_07755 [crr] is linked to alpha,alpha'-Trehalose 6-phosphate (relation type not given)
A9C19_17660 [manP] -> D-Mannose 6-phosphate (phosphorylation)
A9C19_01960 [mtlA] is linked to D-Mannitol 1-phosphate (relation type not given)
A9C19_07920 [ptsH]/A9C19_12570 [ptsH] -> A9C19_12155 [fruA] (phosphorylation)
D-Glucose is linked to A9C19_07755 [crr] (relation type not given)
A9C19_12160 [fruK] is linked to beta-D-Fructose 1,6-bisphosphate (relation type not given)
Maltose/D-Glucose is linked to A9C19_07755 [crr] (relation type not given)
D-Glucose/D-Glucoside is linked to A9C19_12575 [ptsG] (relation type not given)
Arbutin/Salicin/Cellobiose is linked to A9C19_07755 [crr] (relation type not given)
alpha,alpha-Trehalose is linked to the complex of A9C19_17365 [treB]/A9C19_00115 [treB] + A9C19_07755 [crr] (relation type not given)
N-Acetylmuramate is linked to A9C19_07755 [crr] (relation type not given)
Mannitol is linked to A9C19_01960 [mtlA] (relation type not given)
D-Mannose -> A9C19_17660 [manP] (phosphorylation)

## Genes
A9C19_12565: phosphoenolpyruvate--protein phosphotransferase [K08483; EC 2.7.3.9]
A9C19_07920: phosphocarrier protein HPr [K02784]
A9C19_12570: phosphocarrier protein HPr [K02784]
A9C19_12575: PTS glucose transporter subunit IICBA [K20118; EC 2.7.1.199]
A9C19_07755: PTS glucose transporter subunit IIA [K02777; EC 2.7.1.-]
A9C19_17365: trehalose permease IIC protein [K02819; EC 2.7.1.201]
A9C19_00115: trehalose permease IIC protein [K02819; EC 2.7.1.201]
A9C19_17660: PTS mannose transporter subunit IIABC [K25814; EC 2.7.1.191]
A9C19_01960: PTS mannitol transporter subunit IICBA [K02800; EC 2.7.1.197]
A9C19_12155: PTS fructose transporter subunit IIA [K02770; EC 2.7.1.202]
A9C19_12160: 1-phosphofructokinase [K00882; EC 2.7.1.56]
